Pathway: Butanoate metabolism - Capnocytophaga sp. H4358
KEGG pathway caph00650
Organism: Capnocytophaga sp. H4358 (Prokaryotes > Bacteria > Bacteroidota > Capnocytophaga)
Genes are placed on KEGG's reference pathway by orthology. The organism may not use every step.
Class: Metabolism > Carbohydrate metabolism

Reactions:
  (S)-3-Hydroxy-3-methylglutaryl-CoA => Acetoacetate + Acetyl-CoA. (S)-3-Hydroxy-3-methylglutaryl-CoA <=> Acetyl-CoA + Acetoacetate (R01360, EC 4.1.3.4). Catalysed by hydroxymethylglutaryl-CoA lyase: CGC49_10530.
  Succinate semialdehyde => Succinate. Succinate semialdehyde + NAD+ + H2O <=> Succinate + NADH + H+ (R00713, EC 1.2.1.16). Catalysed by succinate-semialdehyde dehydrogenase / glutarate-semialdehyde dehydrogenase: CGC49_02660.
  Succinate semialdehyde => Succinate. Succinate semialdehyde + NADP+ + H2O <=> Succinate + NADPH + H+ (R00714, EC 1.2.1.16, 1.2.1.79). Catalysed by succinate-semialdehyde dehydrogenase / glutarate-semialdehyde dehydrogenase: CGC49_02660.
  Succinate <=> Fumarate. Quinone + Succinate <=> Hydroquinone + Fumarate (R02164, EC 1.3.5.1). Catalysed by succinate dehydrogenase flavoprotein subunit: sdhA (CGC49_03115); succinate dehydrogenase iron-sulfur subunit: CGC49_03105; succinate dehydrogenase cytochrome b subunit: CGC49_03120.
  Pyruvate => Acetyl-CoA. Acetyl-CoA + Formate <=> CoA + Pyruvate (R00212, EC 2.3.1.54). Catalysed by formate C-acetyltransferase: pflB (CGC49_10905).
  Pyruvate => (S)-2-Acetolactate. (S)-2-Acetolactate + CO2 <=> 2 Pyruvate (R00226, EC 2.2.1.6). Catalysed by acetolactate synthase I/II/III large subunit: ilvB (CGC49_01340); acetolactate synthase I/III small subunit: ilvN (CGC49_01335).
  (S)-3-Hydroxybutanoyl-CoA <=> Acetoacetyl-CoA. (S)-3-Hydroxybutanoyl-CoA + NAD+ <=> Acetoacetyl-CoA + NADH + H+ (R01975, EC 1.1.1.35). Catalysed by 3-hydroxyacyl-CoA dehydrogenase: CGC49_02025.
